EMBL GEMs Ketogulonicigenium robustum SPU B003: Histidine metabolism
Organism: Ketogulonicigenium robustum SPU B003
16 reactions and 13 genes.
The model file names no subsystems; reactions are grouped by the subsystem or pathway that their identifiers have in BiGG, VMH, KEGG or MetaCyc, so a group may be only a fragment of its pathway.

- Allantoate + H2O <-> (-)-Ureidoglycolate + Urea in the cytosol. Allantoate amidinohydrolase  reversible (EC 3.5.3.4), no gene assigned.
- ATP + Alpha-D-Ribose 5-phosphate <-> AMP + H+ + 5-Phospho-alpha-D-ribose 1-diphosphate in the cytosol. Phosphoribosylpyrophosphate synthetase (EC 2.7.6.1), encoded by WP_085787222.1.
- ATP + 5-Phospho-alpha-D-ribose 1-diphosphate -> Diphosphate + 1-(5-Phosphoribosyl)-ATP in the cytosol. ATP phosphoribosyltransferase (EC 2.4.2.17), encoded by WP_085786545.1.
- H2O + 1-(5-Phosphoribosyl)-ATP -> H+ + Diphosphate + 1-(5-Phosphoribosyl)-AMP in the cytosol. Phosphoribosyl-ATP pyrophosphatase (EC 3.6.1.31), encoded by WP_085785925.1 or WP_085786758.1.
- H2O + 1-(5-Phosphoribosyl)-AMP -> 1-(5-Phosphoribosyl)-5-[(5-phosphoribosylamino)methylideneamino]imidazole-4-carboxamide in the cytosol. Phosphoribosyl-AMP cyclohydrolase (EC 3.5.4.19), encoded by WP_085785925.1 or WP_085786758.1.
- 1-(5-Phosphoribosyl)-5-[(5-phosphoribosylamino)methylideneamino]imidazole-4-carboxamide <-> 5-[(5-phospho-1-deoxyribulos-1-ylamino)methylideneamino]-1-(5-phosphoribosyl)imidazole-4-carboxamide in the cytosol. 1-(5-phosphoribosyl)-5-[(5-phosphoribosylamino)methylideneamino)imidazole-4-carboxamide isomerase (EC 5.3.1.16), encoded by WP_085786756.1.
- L-Glutamine + 5-[(5-phospho-1-deoxyribulos-1-ylamino)methylideneamino]-1-(5-phosphoribosyl)imidazole-4-carboxamide -> 5-Amino-1-(5-Phospho-D-ribosyl)imidazole-4-carboxamide + D-erythro-1-(Imidazol-4-yl)glycerol 3-phosphate + L-Glutamate + H+ in the cytosol. Imidazole-glycerol-3-phosphate synthase (EC 4.1.3.-), encoded by WP_085786757.1 or (WP_085786755.1 and WP_085786757.1).
- D-erythro-1-(Imidazol-4-yl)glycerol 3-phosphate -> H2O + 3-(Imidazol-4-yl)-2-oxopropyl phosphate in the cytosol. Imidazoleglycerol-phosphate dehydratase (EC 4.2.1.19), encoded by WP_085786754.1.
- L-Glutamate + 3-(Imidazol-4-yl)-2-oxopropyl phosphate -> 2-Oxoglutarate + L-Histidinol phosphate in the cytosol. Histidinol-phosphate transaminase (EC 2.6.1.9), encoded by WP_085786586.1.
- H2O + L-Histidinol phosphate -> L-Histidinol + Phosphate in the cytosol. Histidinol-phosphatase (EC 3.1.3.15), encoded by WP_085786582.1.
- H2O + L-Histidinol + 2 Nicotinamide adenine dinucleotide -> 3 H+ + L-Histidine + 2 Nicotinamide adenine dinucleotide - reduced in the cytosol. Histidinol dehydrogenase (EC 1.1.1.23), encoded by WP_085786456.1.
- L-Histidine -> Ammonium + Urocanate in the cytosol. Histidase r (EC 4.3.1.3), no gene assigned.
- H2O + Urocanate -> 4-Imidazolone-5-propanoate in the cytosol. Urocanase (EC 4.2.1.49), no gene assigned.
- H2O + 4-Imidazolone-5-propanoate -> H+ + N-Formimidoyl-L-glutamate in the cytosol. Imidazolonepropionase (EC 3.5.2.7), encoded by WP_085786141.1.
- 2 H+ + H2O + N-Formimidoyl-L-glutamate -> Ammonia + N-Formyl-L-glutamate in the cytosol. FORGLUIH (EC 3.5.3.13), no gene assigned.
- H2O + N-Formyl-L-glutamate -> Formate + L-Glutamate + 2 H+ in the cytosol. N-Formyl-L-glutamate amidohydrolase (EC 3.5.1.68), encoded by WP_085787441.1.